S-adenosyl-L-methionine biosynthesis in Octadecabacter ascidiaceicola

Class: Amino-acid biosynthesis. Proteins placed by automatic annotation (unreviewed entries).

Sub-pathway: S-adenosyl-L-methionine from L-methionine
Step 1 of 1: methionine adenosyltransferase (EC 2.5.1.6). Genes: metK (OCA8868_03125, A0A238KNG8)
  L-methionine + ATP + H2O = S-adenosyl-L-methionine + phosphate + diphosphate [RHEA:21080]
